Organism: Tarenaya hassleriana
Source: MapMan bin assignment (PLAZA 5.0)

Genes assigned to this bin (1):
- THA.LOC104799408

MapMan bin: External stimuli response > light > red/far red light > phytochrome-mediated agravitropism > regulator (GIL1)
Identifier: 26.1.1.8.1
Parent bin: External stimuli response > light > red/far red light > phytochrome-mediated agravitropism
